MapMan bin: Protein homeostasis > protein quality control > Hsp90 chaperone system > Hsp90-co-chaperone (SGT1)
Species: Secale cereale
Database: MapMan bin assignment (PLAZA 5.0)
Identifier: 19.1.6.3
Parent bin: Protein homeostasis > protein quality control > Hsp90 chaperone system

Genes assigned to this bin (1):
- GWHGASIY015232
